Protein modification > acetylation > N-terminal acetylase (NAA70)
Allium sativum, MapMan bin assignment (PLAZA 5.0)

Identifier: 18.2.6
Parent bin: Protein modification > acetylation

Genes assigned to this bin (1):
- Asa4G02963
